# Aminobenzoate degradation - Burkholderia lata
KEGG pathway bur00627
Organism: Burkholderia lata (Prokaryotes > Bacteria > Betaproteobacteria > Burkholderia)
Genes are placed on KEGG's reference pathway by orthology. The organism may not use every step.
Class: Metabolism > Xenobiotics biodegradation and metabolism

Anthranilate degradation, anthranilate => catechol (module M00637, complete in this genome):
1. Anthranilate => Catechol. Anthranilate + Oxygen + NADH + H+ <=> Catechol + Ammonia + CO2 + NAD+ (R00823, EC 1.14.12.1). Catalysed by anthranilate 1,2-dioxygenase large subunit: Bcep18194_B2325; anthranilate 1,2-dioxygenase small subunit: Bcep18194_B2324; anthranilate 1,2-dioxygenase ferredoxin component: Bcep18194_B2323; anthranilate 1,2-dioxygenase ferredoxin reductase component: Bcep18194_B2322. Alternatively: Anthranilate + Oxygen + NADPH + H+ <=> Catechol + Ammonia + CO2 + NADP+ (R00825, EC 1.14.12.1). Catalysed by anthranilate 1,2-dioxygenase large subunit: Bcep18194_B2325; anthranilate 1,2-dioxygenase small subunit: Bcep18194_B2324; anthranilate 1,2-dioxygenase ferredoxin component: Bcep18194_B2323; anthranilate 1,2-dioxygenase ferredoxin reductase component: Bcep18194_B2322.

Further reactions:
Benzoyl phosphate => Benzoate. Benzoyl phosphate + H2O <=> Benzoate + Orthophosphate (R01421, EC 3.6.1.7). Catalysed by acylphosphatase: Bcep18194_B0110.
4-Hydroxy-3-methoxy-benzaldehyde => Vanillate. 4-Hydroxy-3-methoxy-benzaldehyde + NAD+ + H2O <=> Vanillate + NADH + H+ (R05699, EC 1.2.1.67). Catalysed by vanillin dehydrogenase: Bcep18194_B0051.
Vanillate => 3,4-Dihydroxybenzoate. Vanillate + Oxygen + NADH + H+ <=> 3,4-Dihydroxybenzoate + NAD+ + H2O + Formaldehyde (R05274, EC 1.14.13.82). Catalysed by vanillate monooxygenase: Bcep18194_B0420; vanillate monooxygenase ferredoxin subunit: Bcep18194_B0419, Bcep18194_C6765, Bcep18194_C7699.
4-Hydroxybenzaldehyde => 4-Hydroxybenzoate. 4-Hydroxybenzaldehyde + NAD+ + H2O <=> 4-Hydroxybenzoate + NADH + H+ (R01293, EC 1.2.1.28). Catalysed by benzaldehyde dehydrogenase (NAD): Bcep18194_A4913, Bcep18194_A5913.
4-Hydroxyphenylglyoxylate => 4-Hydroxybenzaldehyde. 4-Hydroxyphenylglyoxylate <=> 4-Hydroxybenzaldehyde + CO2 (R02672, EC 4.1.1.7). Catalysed by benzoylformate decarboxylase: Bcep18194_A5914.
Parathion => Paraoxon. Parathion + [Reduced NADPH---hemoprotein reductase] + Oxygen <=> Paraoxon + [Oxidized NADPH---hemoprotein reductase] + Sulfur + H2O (R05259, EC 1.14.14.1). Catalysed by cytochrome P450 / NADPH-cytochrome P450 reductase: Bcep18194_C6803.
alpha-Oxo-benzeneacetic acid => Benzaldehyde. alpha-Oxo-benzeneacetic acid <=> Benzaldehyde + CO2 (R01764, EC 4.1.1.7). Catalysed by benzoylformate decarboxylase: Bcep18194_A5914.
Benzaldehyde => Benzoate. Benzaldehyde + NAD+ + H2O <=> Benzoate + NADH + H+ (R01419, EC 1.2.1.28). Catalysed by benzaldehyde dehydrogenase (NAD): Bcep18194_A4913, Bcep18194_A5913.
Phenol => 4-Hydroxybenzoate. 4-Hydroxybenzoate <=> Phenol + CO2 (R01238, EC 4.1.1.61). Catalysed by flavin prenyltransferase: Bcep18194_B0635, Bcep18194_A3594.
Crotonoyl-CoA => (S)-3-Hydroxybutanoyl-CoA. (S)-3-Hydroxybutanoyl-CoA <=> Crotonoyl-CoA + H2O (R03026, EC 4.2.1.17). Catalysed by enoyl-CoA hydratase: Bcep18194_A3631.
Thiobenzamide => Thiobenzamide S-oxide. Thiobenzamide + Oxygen + NADPH + H+ <=> Thiobenzamide S-oxide + NADP+ + H2O (R07836, EC 1.14.13.-). Catalysed by monooxygenase: Bcep18194_B2444, Bcep18194_C6776, Bcep18194_C6845.
Thiobenzamide S-oxide => Thiobenzamide S,S-dioxide. Thiobenzamide S-oxide + NADPH + H+ + Oxygen <=> Thiobenzamide S,S-dioxide + NADP+ + H2O (R07837, EC 1.14.13.-). Catalysed by monooxygenase: Bcep18194_B2444, Bcep18194_C6776, Bcep18194_C6845.
Benzonitrile => Benzoate. Benzonitrile + 2 H2O <=> Benzoate + Ammonia (R05591, EC 3.5.5.1). Catalysed by nitrilase: Bcep18194_A3790.
Benzamide => Benzoate. Benzamide + H2O <=> Benzoate + Ammonia (R05590, EC 3.5.1.4). Catalysed by amidase: Bcep18194_C6669, Bcep18194_C7676, Bcep18194_B2503, Bcep18194_B2627, Bcep18194_B1842, Bcep18194_B1550, Bcep18194_A3378, Bcep18194_B1131.
Gallate => (1E)-4-Oxobut-1-ene-1,2,4-tricarboxylate. Gallate + Oxygen <=> (1E)-4-Oxobut-1-ene-1,2,4-tricarboxylate (R09565, EC 1.13.11.57). Catalysed by gallate dioxygenase: Bcep18194_C7572.

Modules complete in this genome:
Anthranilate degradation, anthranilate => catechol (M00637)
